# Solute transport > carrier-mediated transport > CDF superfamily > CDF family > metal cation transporter

Organism: Triticum aestivum
Source: MapMan bin assignment (PLAZA 5.0)

Genes assigned to this bin (3):
- LOC123045192 (metal tolerance protein C4)
- LOC123053026 (metal tolerance protein C4)
- LOC123188934 (metal tolerance protein C4)

Identifier: 24.2.9.2.4
Parent bin: Solute transport > carrier-mediated transport > CDF superfamily > CDF family
